A KEGG organism pathway
Organism: Nocardia iowensis (Prokaryotes > Bacteria > Actinomycetota > Nocardia)
Derived from the reference map by orthology, which does not show that the pathway is active here.

Reaction sequence 1:
1. Pyruvate + Thiamin diphosphate => 2-(alpha-Hydroxyethyl)thiamine diphosphate. Pyruvate + Thiamin diphosphate <=> 2-(alpha-Hydroxyethyl)thiamine diphosphate + CO2 (R00014, EC 1.2.4.1). Catalysed by pyruvate dehydrogenase E1 component: aceE (KV110_10915).
2. 2-(alpha-Hydroxyethyl)thiamine diphosphate + Enzyme N6-(lipoyl)lysine <=> [Dihydrolipoyllysine-residue acetyltransferase] S-acetyldihydrolipoyllysine + Thiamin diphosphate (R03270, EC 1.2.4.1). Catalysed by pyruvate dehydrogenase E1 component: aceE.
3. [Dihydrolipoyllysine-residue acetyltransferase] S-acetyldihydrolipoyllysine => Acetyl-CoA + Enzyme N6-(dihydrolipoyl)lysine. Acetyl-CoA + Enzyme N6-(dihydrolipoyl)lysine <=> CoA + [Dihydrolipoyllysine-residue acetyltransferase] S-acetyldihydrolipoyllysine (R02569, EC 2.3.1.12). Catalysed by pyruvate dehydrogenase E2 component (dihydrolipoyllysine-residue acetyltransferase): sucB (KV110_11300).
  Alternative to steps 1-3: Pyruvate => Acetyl-CoA. Pyruvate + CoA + NAD+ <=> Acetyl-CoA + CO2 + NADH + H+ (R00209, EC 1.2.1.104). Catalysed by pyruvate dehydrogenase E1 component: aceE; dihydrolipoyl dehydrogenase: lpdA (KV110_38660); pyruvate dehydrogenase E2 component (dihydrolipoyllysine-residue acetyltransferase): sucB.
4. Enzyme N6-(dihydrolipoyl)lysine <=> Enzyme N6-(lipoyl)lysine. Enzyme N6-(dihydrolipoyl)lysine + NAD+ <=> Enzyme N6-(lipoyl)lysine + NADH + H+ (R07618, EC 1.8.1.4). Catalysed by dihydrolipoyl dehydrogenase: lpdA.

Reaction sequence 2:
1. Octanoyl-[acp] => [Lipoyl-carrier protein E2]-N6-octanoyl-L-lysine. Octanoyl-[acp] + Lipoyl-carrier protein E2 <=> [Lipoyl-carrier protein E2]-N6-octanoyl-L-lysine + Acyl-carrier protein (R12427, EC 2.3.1.181). Catalysed by lipoyl(octanoyl) transferase: lipB (KV110_11285).
2. [Lipoyl-carrier protein E2]-N6-octanoyl-L-lysine => Enzyme N6-(dihydrolipoyl)lysine. [Lipoyl-carrier protein E2]-N6-octanoyl-L-lysine + [Fe-S] cluster scaffold protein carrying a [4Fe-4S]2+ cluster + 2 S-Adenosyl-L-methionine + 2 Reduced [2Fe-2S] ferredoxin + 8 H+ <=> Enzyme N6-(dihydrolipoyl)lysine + [Fe-S] cluster scaffold protein + 2 Hydrogen sulfide + 4 Fe2+ + 2 L-Methionine + 2 5'-Deoxyadenosine + 2 Oxidized [2Fe-2S] ferredoxin (R12423, EC 2.8.1.8). Catalysed by lipoyl synthase: lipA (KV110_11280).
3. From the substrate of step 1: Octanoyl-[acp] => [Glycine cleavage system H]-N6-octanoyl-L-lysine. Octanoyl-[acp] + Glycine cleavage system H <=> [Glycine cleavage system H]-N6-octanoyl-L-lysine + Acyl-carrier protein (R12428, EC 2.3.1.181). Catalysed by lipoyl(octanoyl) transferase: lipB.
4. [Glycine cleavage system H]-N6-octanoyl-L-lysine => Dihydrolipoylprotein. [Glycine cleavage system H]-N6-octanoyl-L-lysine + [Fe-S] cluster scaffold protein carrying a [4Fe-4S]2+ cluster + 2 S-Adenosyl-L-methionine + 2 Reduced [2Fe-2S] ferredoxin + 8 H+ <=> Dihydrolipoylprotein + [Fe-S] cluster scaffold protein + 2 Hydrogen sulfide + 4 Fe2+ + 2 L-Methionine + 2 5'-Deoxyadenosine + 2 Oxidized [2Fe-2S] ferredoxin (R12424, EC 2.8.1.8). Catalysed by lipoyl synthase: lipA.

Reaction sequence 3:
1. Glycine + Lipoylprotein <=> [Protein]-S8-aminomethyldihydrolipoyllysine + CO2 (R03425, EC 1.4.4.2). Catalysed by glycine cleavage system P protein (glycine dehydrogenase): gcvP (KV110_19870).
2. [Protein]-S8-aminomethyldihydrolipoyllysine + Tetrahydrofolate <=> Dihydrolipoylprotein + 5,10-Methylenetetrahydrofolate + Ammonia (R04125, EC 2.1.2.10). Catalysed by glycine cleavage system T protein (aminomethyltransferase): gcvT (KV110_11325).
3. Dihydrolipoylprotein <=> Lipoylprotein. Dihydrolipoylprotein + NAD+ <=> Lipoylprotein + NADH + H+ (R03815, EC 1.8.1.4). Catalysed by dihydrolipoyl dehydrogenase: lpdA.
4. From the substrate of step 2: Glycine + Tetrahydrofolate => Ammonia + 5,10-Methylenetetrahydrofolate. Glycine + Tetrahydrofolate + NAD+ <=> 5,10-Methylenetetrahydrofolate + Ammonia + CO2 + NADH + H+ (R01221, EC 1.4.1.27). Catalysed by glycine cleavage system P protein (glycine dehydrogenase): gcvP; dihydrolipoyl dehydrogenase: lpdA; glycine cleavage system T protein (aminomethyltransferase): gcvT; glycine cleavage system H protein: gcvH (KV110_19845).

Further reactions:
  Links Enzyme N6-(dihydrolipoyl)lysine + 2-Methylpropanoyl-CoA and [Dihydrolipoyllysine-residue (2-methylpropanoyl)transferase] S-(2-methylpropanoyl)dihydrolipoyllysine. 2-Methylpropanoyl-CoA + Enzyme N6-(dihydrolipoyl)lysine <=> CoA + [Dihydrolipoyllysine-residue (2-methylpropanoyl)transferase] S-(2-methylpropanoyl)dihydrolipoyllysine (R02662, EC 2.3.1.168). Catalysed by 2-oxoisovalerate dehydrogenase E2 component (dihydrolipoyl transacylase): KV110_06510.
  Links Enzyme N6-(dihydrolipoyl)lysine + (S)-2-Methylbutanoyl-CoA and [Dihydrolipoyllysine-residue (2-methylpropanoyl)transferase] S-(2-methylbutanoyl)dihydrolipoyllysine. (S)-2-Methylbutanoyl-CoA + Enzyme N6-(dihydrolipoyl)lysine <=> CoA + [Dihydrolipoyllysine-residue (2-methylpropanoyl)transferase] S-(2-methylbutanoyl)dihydrolipoyllysine (R03174, EC 2.3.1.168). Catalysed by 2-oxoisovalerate dehydrogenase E2 component (dihydrolipoyl transacylase): KV110_06510.
  Links Enzyme N6-(dihydrolipoyl)lysine + 3-Methylbutanoyl-CoA and [Dihydrolipoyllysine-residue (2-methylpropanoyl)transferase] S-(3-methylbutanoyl)dihydrolipoyllysine. 3-Methylbutanoyl-CoA + Enzyme N6-(dihydrolipoyl)lysine <=> CoA + [Dihydrolipoyllysine-residue (2-methylpropanoyl)transferase] S-(3-methylbutanoyl)dihydrolipoyllysine (R04097, EC 2.3.1.168). Catalysed by 2-oxoisovalerate dehydrogenase E2 component (dihydrolipoyl transacylase): KV110_06510.
  2-Oxoglutarate + Thiamin diphosphate => 3-Carboxy-1-hydroxypropyl-ThPP. 2-Oxoglutarate + Thiamin diphosphate <=> 3-Carboxy-1-hydroxypropyl-ThPP + CO2 (R00621, EC 1.2.4.2). Catalysed by multifunctional 2-oxoglutarate metabolism enzyme: KV110_34565.
  3-Carboxy-1-hydroxypropyl-ThPP + Enzyme N6-(lipoyl)lysine <=> [Dihydrolipoyllysine-residue succinyltransferase] S-succinyldihydrolipoyllysine + Thiamin diphosphate (R03316, EC 1.2.4.2). Catalysed by multifunctional 2-oxoglutarate metabolism enzyme: KV110_34565.
  Links Thiamin diphosphate + 3-Methyl-2-oxobutanoic acid and 2-Methyl-1-hydroxypropyl-ThPP. 3-Methyl-2-oxobutanoic acid + Thiamin diphosphate <=> 2-Methyl-1-hydroxypropyl-ThPP + CO2 (R07599, EC 1.2.4.4). Catalysed by 2-oxoisovalerate dehydrogenase E1 component subunit alpha: pdhA (KV110_06520); 2-oxoisovalerate dehydrogenase E1 component subunit beta: KV110_06515; 2-oxoisovalerate dehydrogenase E1 component: KV110_27210.
  Links 2-Methyl-1-hydroxypropyl-ThPP + Enzyme N6-(lipoyl)lysine and Thiamin diphosphate + [Dihydrolipoyllysine-residue (2-methylpropanoyl)transferase] S-(2-methylpropanoyl)dihydrolipoyllysine. 2-Methyl-1-hydroxypropyl-ThPP + Enzyme N6-(lipoyl)lysine <=> [Dihydrolipoyllysine-residue (2-methylpropanoyl)transferase] S-(2-methylpropanoyl)dihydrolipoyllysine + Thiamin diphosphate (R07600, EC 1.2.4.4). Catalysed by 2-oxoisovalerate dehydrogenase E1 component subunit alpha: pdhA; 2-oxoisovalerate dehydrogenase E1 component subunit beta: KV110_06515; 2-oxoisovalerate dehydrogenase E1 component: KV110_27210.
  Links Thiamin diphosphate + 4-Methyl-2-oxopentanoate and 3-Methyl-1-hydroxybutyl-ThPP. 4-Methyl-2-oxopentanoate + Thiamin diphosphate <=> 3-Methyl-1-hydroxybutyl-ThPP + CO2 (R07601, EC 1.2.4.4). Catalysed by 2-oxoisovalerate dehydrogenase E1 component subunit alpha: pdhA; 2-oxoisovalerate dehydrogenase E1 component subunit beta: KV110_06515; 2-oxoisovalerate dehydrogenase E1 component: KV110_27210.
  Links 3-Methyl-1-hydroxybutyl-ThPP + Enzyme N6-(lipoyl)lysine and Thiamin diphosphate + [Dihydrolipoyllysine-residue (2-methylpropanoyl)transferase] S-(3-methylbutanoyl)dihydrolipoyllysine. 3-Methyl-1-hydroxybutyl-ThPP + Enzyme N6-(lipoyl)lysine <=> [Dihydrolipoyllysine-residue (2-methylpropanoyl)transferase] S-(3-methylbutanoyl)dihydrolipoyllysine + Thiamin diphosphate (R07602, EC 1.2.4.4). Catalysed by 2-oxoisovalerate dehydrogenase E1 component subunit alpha: pdhA; 2-oxoisovalerate dehydrogenase E1 component subunit beta: KV110_06515; 2-oxoisovalerate dehydrogenase E1 component: KV110_27210.
  Links Thiamin diphosphate + (S)-3-Methyl-2-oxopentanoic acid and 2-Methyl-1-hydroxybutyl-ThPP. (S)-3-Methyl-2-oxopentanoic acid + Thiamin diphosphate <=> 2-Methyl-1-hydroxybutyl-ThPP + CO2 (R07603, EC 1.2.4.4). Catalysed by 2-oxoisovalerate dehydrogenase E1 component subunit alpha: pdhA; 2-oxoisovalerate dehydrogenase E1 component subunit beta: KV110_06515; 2-oxoisovalerate dehydrogenase E1 component: KV110_27210.
  Links 2-Methyl-1-hydroxybutyl-ThPP + Enzyme N6-(lipoyl)lysine and Thiamin diphosphate + [Dihydrolipoyllysine-residue (2-methylpropanoyl)transferase] S-(2-methylbutanoyl)dihydrolipoyllysine. 2-Methyl-1-hydroxybutyl-ThPP + Enzyme N6-(lipoyl)lysine <=> [Dihydrolipoyllysine-residue (2-methylpropanoyl)transferase] S-(2-methylbutanoyl)dihydrolipoyllysine + Thiamin diphosphate (R07604, EC 1.2.4.4). Catalysed by 2-oxoisovalerate dehydrogenase E1 component subunit alpha: pdhA; 2-oxoisovalerate dehydrogenase E1 component subunit beta: KV110_06515; 2-oxoisovalerate dehydrogenase E1 component: KV110_27210.
  [Dihydrolipoyllysine-residue succinyltransferase] S-succinyldihydrolipoyllysine => Succinyl-CoA + Enzyme N6-(dihydrolipoyl)lysine. Succinyl-CoA + Enzyme N6-(dihydrolipoyl)lysine <=> CoA + [Dihydrolipoyllysine-residue succinyltransferase] S-succinyldihydrolipoyllysine (R02570, EC 2.3.1.61). Catalysed by multifunctional 2-oxoglutarate metabolism enzyme: KV110_34565.

This pathway is Lipoic acid metabolism - Nocardia iowensis.
KEGG pathway nie00785
Class: Metabolism > Metabolism of cofactors and vitamins

Modules complete in this genome:
  Glycine cleavage system (M00621)
  Pyruvate oxidation, pyruvate => acetyl-CoA (M00307)
  Lipoic acid biosynthesis, plants and bacteria, octanoyl-ACP => dihydrolipoyl-E2/H (M00881)
